EMBL GEMs Acinetobacter soli GFJ2: Methylglyoxal Metabolism
Organism: Acinetobacter soli GFJ2
5 reactions and 9 genes.
The model file names no subsystems; reactions are grouped by the subsystem or pathway that their identifiers have in BiGG, VMH, KEGG or MetaCyc, so a group may be only a fragment of its pathway.

reaction | equation | compartment | EC | gene rule | PMID
MGSA: Methylglyoxal synthase | Dihydroxyacetone phosphate => Methylglyoxal + Phosphate | cytosol | 4.2.3.3 | WP_004948898.1 (can also be spontaneous) | -
ALR2: Aldose reductase (methylglyoxal) | H+ + Methylglyoxal + NADPH => Acetol + NADP+ | cytosol | 1.1.1.- | WP_004933595.1 or WP_076032733.1 or WP_076033098.1 | -
LALDO3: L-Lactaldehyde:NADP+ 1-oxidoreductase | H+ + Methylglyoxal + NADPH => L-Lactaldehyde + NADP+ | cytosol | 1.2.1.49 | WP_076032927.1 | -
LGTHL: Lactoylglutathione lyase | Reduced glutathione + Methylglyoxal => (R)-S-Lactoylglutathione | cytosol | 4.4.1.5 | WP_076032294.1 | -
GLYOX: Hydroxyacylglutathione hydrolase | H2O + (R)-S-Lactoylglutathione => Reduced glutathione + H+ + D-Lactate | cytosol | 3.1.2.6 | WP_055414776.1 or WP_076032407.1 or WP_076032964.1 | -